A KEGG organism pathway
Organism: Enhydrobacter sp. bin_2004
Derived from the reference map by orthology, which does not show that the pathway is active here.
Only part of this genome's gene assignments is listed here.

Reactions
- N-Acetyl-alpha-D-glucosamine 1-phosphate => UDP-N-acetyl-alpha-D-glucosamine. UTP + N-Acetyl-alpha-D-glucosamine 1-phosphate <=> Diphosphate + UDP-N-acetyl-alpha-D-glucosamine (R00416, EC 2.7.7.23). Catalysed by bifunctional UDP-N-acetylglucosamine pyrophosphorylase / glucosamine-1-phosphate N-acetyltransferase: OJF58_004076.

The pathway described above: O-Antigen nucleotide sugar biosynthesis - Enhydrobacter sp. bin_2004
KEGG pathway enhy00541
Class: Metabolism > Glycan biosynthesis and metabolism
